LZTR1
Organism: Homo sapiens

Predicted complexes listed under this subunit:
1. LZTR1, RIT1 [hu.MAP2]
2. LZTR1, NUAK2 [hu.MAP3]
3. BLMH, LZTR1, NUDT12 [hu.MAP]
4. HOXA7, LZTR1, NUDT12 [hu.MAP3]
5. LZTR1, NUDT12 [hu.MAP, hu.MAP2]
6. GLIPR1, LZTR1, RIT1, RIT2, CKLF, SH3BGRL2 [hu.MAP3]